Organism: Actinomyces glycerinitolerans. Proteins placed by automatic annotation (unreviewed entries).

Sub-pathway: 5-phospho-alpha-D-ribose 1-diphosphate from D-ribose 5-phosphate (route I)
Step 1 of 1: ribose-phosphate diphosphokinase (EC 2.7.6.1). Genes: prs (ACGLYG10_0880, A0A1M4RXL5)
  D-ribose 5-phosphate + ATP = 5-phospho-alpha-D-ribose 1-diphosphate + AMP + H(+) [RHEA:15609]

Pathway: 5-phospho-alpha-D-ribose 1-diphosphate biosynthesis (metabolic intermediate biosynthesis) in Actinomyces glycerinitolerans.
